One subsystem of EMBL GEMs Paraburkholderia phymatum STM815, a genome-scale metabolic model of Paraburkholderia phymatum STM815: 7 reactions and 8 genes.
The model file names no subsystems; reactions are grouped by the subsystem or pathway that their identifiers have in BiGG, VMH, KEGG or MetaCyc, so a group may be only a fragment of its pathway.

1. 4 hydroxyphenylacetate 3 monooxygenase FADH2, EC 1.14.14.9
   FADH2 + O2 + 4-Hydroxyphenylacetate => FAD + H2O + 3-4-Dihydroxyphenylacetate  (cytosol)
   Genes: WP_012400757.1

2. 3 4 dihydroxyphenylacetate 2 3 dioxygenase, EC 1.13.11.15
   O2 + 3-4-Dihydroxyphenylacetate => H+ + 2-Hydroxy-5-carboxymethylmuconate-Semialdehyde  (cytosol)

3. 4 carboxy 2 hydroxymuconate 6 semialdehyde dehydrogenase, EC 1.2.1.60
   H2O + NAD+ + 2-Hydroxy-5-carboxymethylmuconate-Semialdehyde => 2 H+ + NADH + 5-Carboxymethyl-2-hydroxymuconate  (cytosol)
   Genes: WP_012403534.1

4. 4 hydroxyphenylacetate 3 monooxygenase nadh, EC 1.14.14.9
   H+ + NADH + O2 + 4-Hydroxyphenylacetate => H2O + NAD+ + 3-4-Dihydroxyphenylacetate  (cytosol)
   Genes: WP_012400757.1 or WP_012402524.1 or WP_041763244.1

5. 5 carboxy 2 oxohept 3 enedioate decarboxylation
   H+ + 5-Carboxy-2-oxohept-3-enedioate => CO2 + 2-Hydroxyhepta-2-4-dienedioate  (cytosol)
   Genes: WP_012399726.1 or WP_012403584.1 or WP_012405900.1

6. 2hh24dd hydratase
   H2O + 2-Hydroxyhepta-2-4-dienedioate => 4-Hydroxy-2-ketopimelate  (cytosol)

7. 4h2kpi Lyase, EC 4.1.2.52
   4-Hydroxy-2-ketopimelate => Pyruvate + Succinic semialdehyde  (cytosol)
   Genes: WP_012399472.1

Subsystem: 4 hydroxyphenylacetate catabolism